# Amino acid metabolism > degradation > branched-chain amino acid > branched-chain alpha-keto acid dehydrogenase complex

Organism: Oryza sativa ssp. japonica
Source: MapMan bin assignment (PLAZA 5.0)

Amino acid metabolism > degradation > branched-chain amino acid > branched-chain alpha-keto acid dehydrogenase complex > E1 2-oxoisovalerate dehydrogenase subcomplex (2):
- LOC4342508 (2-oxoisovalerate dehydrogenase subunit beta 1, mitochondrial)
- LOC4351684 (2-oxoisovalerate dehydrogenase subunit alpha 2, mitochondrial)

Amino acid metabolism > degradation > branched-chain amino acid > branched-chain alpha-keto acid dehydrogenase complex > lipoamide acyltransferase component E2 (1):
LOC4327289

Amino acid metabolism > degradation > branched-chain amino acid > branched-chain alpha-keto acid dehydrogenase complex > dihydrolipoamide dehydrogenase component E3 (1):
- LOC4326980 (dihydrolipoyl dehydrogenase 1, mitochondrial)

Identifier: 4.2.7.2
Parent bin: Amino acid metabolism > degradation > branched-chain amino acid
Child terms with annotated genes: Amino acid metabolism > degradation > branched-chain amino acid > branched-chain alpha-keto acid dehydrogenase complex > E1 2-oxoisovalerate dehydrogenase subcomplex (2); Amino acid metabolism > degradation > branched-chain amino acid > branched-chain alpha-keto acid dehydrogenase complex > lipoamide acyltransferase component E2 (1); Amino acid metabolism > degradation > branched-chain amino acid > branched-chain alpha-keto acid dehydrogenase complex > dihydrolipoamide dehydrogenase component E3 (1)
